Organism: Echidnella lutea. Proteins placed by automatic annotation (unreviewed entries).

Sub-pathway: glycine from L-threonine
Step 2 of 2: glycine C-acetyltransferase (EC 2.3.1.29). Genes: kbl (SAMN05421640_1838, A0A239IUG4)
  glycine + acetyl-CoA = (2S)-2-amino-3-oxobutanoate + CoA [RHEA:20736]

Pathway: L-threonine degradation via oxydo-reductase pathway (amino-acid degradation) in Echidnella lutea.
